L-histidine biosynthesis in Halorientalis regularis

Class: Amino-acid biosynthesis. Proteins placed by automatic annotation (unreviewed entries).

Sub-pathway: L-histidine from 5-phospho-alpha-D-ribose 1-diphosphate
Step 1 of 9: ATP phosphoribosyltransferase (EC 2.4.2.17). Genes: hisG (SAMN05216218_102275, A0A1G7H1G3)
  1-(5-phospho-beta-D-ribosyl)-ATP + diphosphate = 5-phospho-alpha-D-ribose 1-diphosphate + ATP [RHEA:18473]
Step 2 of 9: phosphoribosyl-ATP diphosphatase (EC 3.6.1.31). Genes: hisE (SAMN05216218_106118, A0A1G7L0Z2)
  1-(5-phospho-beta-D-ribosyl)-ATP + H2O = 1-(5-phospho-beta-D-ribosyl)-5'-AMP + diphosphate + H(+) [RHEA:22828]
Step 3 of 9: phosphoribosyl-AMP cyclohydrolase (EC 3.5.4.19). Genes: hisI (SAMN05216218_1056, A0A1G7JNP0)
  1-(5-phospho-beta-D-ribosyl)-5'-AMP + H2O = 1-(5-phospho-beta-D-ribosyl)-5-[(5-phospho-beta-D-ribosylamino)methylideneamino]imidazole-4-carboxamide [RHEA:20049]
Step 4 of 9: 1-(5-phosphoribosyl)-5-[(5-phosphoribosylamino)methylideneamino]imidazole-4-carboxamide isomerase (EC 5.3.1.16). Genes: hisA (SAMN05216218_10223, A0A1G7GFV5)
  1-(5-phospho-beta-D-ribosyl)-5-[(5-phospho-beta-D-ribosylamino)methylideneamino]imidazole-4-carboxamide = 5-[(5-phospho-1-deoxy-D-ribulos-1-ylimino)methylamino]-1-(5-phospho-beta-D-ribosyl)imidazole-4-carboxamide [RHEA:15469]
Step 5 of 9: imidazole glycerol-phosphate synthase (EC 4.3.2.10). Genes: hisF (SAMN05216218_110132, A0A1G7PHI9)
  5-[(5-phospho-1-deoxy-D-ribulos-1-ylimino)methylamino]-1-(5-phospho-beta-D-ribosyl)imidazole-4-carboxamide + L-glutamine = D-erythro-1-(imidazol-4-yl)glycerol 3-phosphate + 5-amino-1-(5-phospho-beta-D-ribosyl)imidazole-4-carboxamide + L-glutamate + H(+) [RHEA:24793]
Step 5 of 9: imidazole glycerol-phosphate synthase (EC 4.3.2.10); glutaminase (EC 3.5.1.2). Genes: SAMN05216218_106174 (A0A1G7L624)
  5-[(5-phospho-1-deoxy-D-ribulos-1-ylimino)methylamino]-1-(5-phospho-beta-D-ribosyl)imidazole-4-carboxamide + L-glutamine = D-erythro-1-(imidazol-4-yl)glycerol 3-phosphate + 5-amino-1-(5-phospho-beta-D-ribosyl)imidazole-4-carboxamide + L-glutamate + H(+) [RHEA:24793]
  L-glutamine + H2O = L-glutamate + NH4(+) [RHEA:15889]
Step 6 of 9: imidazoleglycerol-phosphate dehydratase (EC 4.2.1.19). Genes: hisB (SAMN05216218_10230, A0A1G7GGD6)
  D-erythro-1-(imidazol-4-yl)glycerol 3-phosphate = 3-(imidazol-4-yl)-2-oxopropyl phosphate + H2O [RHEA:11040]
Step 7 of 9: histidinol-phosphate transaminase (EC 2.6.1.9). Genes: hisC (SAMN05216218_101443, A0A1G7G0Z3)
  L-histidinol phosphate + 2-oxoglutarate = 3-(imidazol-4-yl)-2-oxopropyl phosphate + L-glutamate [RHEA:23744]
Step 8 of 9: histidinol-phosphatase (EC 3.1.3.15). Genes: SAMN05216218_11186 (A0A1G7PZ31)
  L-histidinol phosphate + H2O = L-histidinol + phosphate [RHEA:14465]
Step 9 of 9: histidinol dehydrogenase (EC 1.1.1.23). Genes: SAMN05216218_107158 (A0A1G7M8J7), hisD (SAMN05216218_10965, A0A1G7NMP4)
  L-histidinol + 2 NAD(+) + H2O = L-histidine + 2 NADH + 3 H(+) [RHEA:20641]
